Organism: Palleronia pelagia. Proteins placed by automatic annotation (unreviewed entries).

Sub-pathway: L-histidine from 5-phospho-alpha-D-ribose 1-diphosphate
Step 1 of 9: ATP phosphoribosyltransferase (EC 2.4.2.17). Genes: SAMN04488011_104304 (A0A1H8H2W6)
  1-(5-phospho-beta-D-ribosyl)-ATP + diphosphate = 5-phospho-alpha-D-ribose 1-diphosphate + ATP [RHEA:18473]
Step 2 of 9: phosphoribosyl-ATP diphosphatase (EC 3.6.1.31). Genes: hisE (SAMN04488011_1014, A0A1H8A6G4)
  1-(5-phospho-beta-D-ribosyl)-ATP + H2O = 1-(5-phospho-beta-D-ribosyl)-5'-AMP + diphosphate + H(+) [RHEA:22828]
Step 3 of 9: phosphoribosyl-AMP cyclohydrolase (EC 3.5.4.19); phosphoribosyl-ATP diphosphatase (EC 3.6.1.31). Genes: hisI (SAMN04488011_101775, A0A1H8BXX8)
  1-(5-phospho-beta-D-ribosyl)-5'-AMP + H2O = 1-(5-phospho-beta-D-ribosyl)-5-[(5-phospho-beta-D-ribosylamino)methylideneamino]imidazole-4-carboxamide [RHEA:20049]
  1-(5-phospho-beta-D-ribosyl)-ATP + H2O = 1-(5-phospho-beta-D-ribosyl)-5'-AMP + diphosphate + H(+) [RHEA:22828]
Step 4 of 9: 1-(5-phosphoribosyl)-5-[(5-phosphoribosylamino)methylideneamino]imidazole-4-carboxamide isomerase (EC 5.3.1.16). Genes: hisA (SAMN04488011_1018, A0A1H8A525)
  1-(5-phospho-beta-D-ribosyl)-5-[(5-phospho-beta-D-ribosylamino)methylideneamino]imidazole-4-carboxamide = 5-[(5-phospho-1-deoxy-D-ribulos-1-ylimino)methylamino]-1-(5-phospho-beta-D-ribosyl)imidazole-4-carboxamide [RHEA:15469]
Step 5 of 9: imidazole glycerol-phosphate synthase (EC 4.3.2.10). Genes: hisF (SAMN04488011_1015, A0A1H8A3Q9)
  5-[(5-phospho-1-deoxy-D-ribulos-1-ylimino)methylamino]-1-(5-phospho-beta-D-ribosyl)imidazole-4-carboxamide + L-glutamine = D-erythro-1-(imidazol-4-yl)glycerol 3-phosphate + 5-amino-1-(5-phospho-beta-D-ribosyl)imidazole-4-carboxamide + L-glutamate + H(+) [RHEA:24793]
Step 5 of 9: imidazole glycerol-phosphate synthase (EC 4.3.2.10); glutaminase (EC 3.5.1.2). Genes: hisH (SAMN04488011_10112, A0A1H8A853)
  5-[(5-phospho-1-deoxy-D-ribulos-1-ylimino)methylamino]-1-(5-phospho-beta-D-ribosyl)imidazole-4-carboxamide + L-glutamine = D-erythro-1-(imidazol-4-yl)glycerol 3-phosphate + 5-amino-1-(5-phospho-beta-D-ribosyl)imidazole-4-carboxamide + L-glutamate + H(+) [RHEA:24793]
  L-glutamine + H2O = L-glutamate + NH4(+) [RHEA:15889]
Step 6 of 9: imidazoleglycerol-phosphate dehydratase (EC 4.2.1.19). Genes: hisB (SAMN04488011_10113, A0A1H8A7G1)
  D-erythro-1-(imidazol-4-yl)glycerol 3-phosphate = 3-(imidazol-4-yl)-2-oxopropyl phosphate + H2O [RHEA:11040]
Step 7 of 9: histidinol-phosphate transaminase (EC 2.6.1.9). Genes: hisC (SAMN04488011_107117, A0A1H8K7P1)
  L-histidinol phosphate + 2-oxoglutarate = 3-(imidazol-4-yl)-2-oxopropyl phosphate + L-glutamate [RHEA:23744]
Step 8 of 9: histidinol-phosphatase (EC 3.1.3.15). Genes: SAMN04488011_104264 (A0A1H8H080)
  L-histidinol phosphate + H2O = L-histidinol + phosphate [RHEA:14465]
Step 9 of 9: histidinol dehydrogenase (EC 1.1.1.23). Genes: hisD (SAMN04488011_104379, A0A1H8HBL5)
  L-histidinol + 2 NAD(+) + H2O = L-histidine + 2 NADH + 3 H(+) [RHEA:20641]

Pathway: L-histidine biosynthesis (amino-acid biosynthesis) in Palleronia pelagia.
